A KEGG organism pathway
Organism: Cyphomyrmex costatus (Eukaryotes > Animals > Insects > Hymenoptera)
Projected from a reference pathway through KEGG orthologs, so not all of it need apply to this organism.
Only part of this genome's gene assignments is listed here.

[Reaction sequence 1]
1. Choline => Choline phosphate. ATP + Choline <=> ADP + Choline phosphate (R01021, EC 2.7.1.32). Catalysed by choline/ethanolamine kinase: 108773597.
2. Choline phosphate => CDP-choline. CTP + Choline phosphate <=> Diphosphate + CDP-choline (R01890, EC 2.7.7.15). Catalysed by choline-phosphate cytidylyltransferase: 108776434.
3. CDP-choline => Phosphatidylcholine. CDP-choline + 1,2-Diacyl-sn-glycerol <=> CMP + Phosphatidylcholine (R01321, EC 2.7.8.2). Catalysed by choline/ethanolamine phosphotransferase: bbc (108783477).

[Reaction sequence 2]
1. Ethanolamine => Ethanolamine phosphate. ATP + Ethanolamine <=> ADP + Ethanolamine phosphate (R01468, EC 2.7.1.82). Catalysed by ethanolamine kinase: eas (108777472); choline/ethanolamine kinase: 108773597.
2. Ethanolamine phosphate => CDP-ethanolamine. CTP + Ethanolamine phosphate <=> Diphosphate + CDP-ethanolamine (R02038, EC 2.7.7.14). Catalysed by ethanolamine-phosphate cytidylyltransferase: Pect (108782904).
3. CDP-ethanolamine => Phosphatidylethanolamine. CDP-ethanolamine + 1,2-Diacyl-sn-glycerol <=> CMP + Phosphatidylethanolamine (R02057, EC 2.7.8.1). Catalysed by ethanolaminephosphotransferase: 108777854; choline/ethanolamine phosphotransferase: bbc.

[Reaction sequence 3 (genes listed for only part of it)]
1. Phosphatidate => CDP-diacylglycerol. CTP + Phosphatidate <=> Diphosphate + CDP-diacylglycerol (R01799, EC 2.7.7.41). Catalysed by phosphatidate cytidylyltransferase: Cds (108776951).
2. CDP-diacylglycerol => Phosphatidylserine. Reaction R01800.
3. Phosphatidylserine => Phosphatidylethanolamine. Phosphatidylserine <=> Phosphatidylethanolamine + CO2 (R02055, EC 4.1.1.65). Catalysed by phosphatidylserine decarboxylase: Pisd (108773558).

[Further reactions]
Choline => Acetylcholine. Acetyl-CoA + Choline <=> CoA + Acetylcholine (R01023, EC 2.3.1.6). Catalysed by choline O-acetyltransferase: ChAT (108776338).
Phosphatidylcholine => Phosphatidate. Phosphatidylcholine + H2O <=> Phosphatidate + Choline (R01310, EC 3.1.4.4). Catalysed by phospholipase D1/2: Pld (108781518); phospholipase D3/4: 108781314.
Phosphatidate => 1,2-Diacyl-sn-glycerol. Phosphatidate + H2O <=> 1,2-Diacyl-sn-glycerol + Orthophosphate (R02239, EC 3.1.3.4). Catalysed by phospholipid phosphatase: wun (108781019); phosphatidate phosphatase LPIN: Lpin (108781706); diacylglycerol diphosphate phosphatase / phosphatidate phosphatase: 108771836.
Phosphatidylcholine => 1-Acyl-sn-glycero-3-phosphocholine. Phosphatidylcholine + H2O <=> 1-Acyl-sn-glycero-3-phosphocholine + Fatty acid (R01315, EC 3.1.1.4). Catalysed by secretory phospholipase A2: 108775483; phospholipase B1, membrane-associated: 108776053; calcium-independent phospholipase A2: iPLA2-VIA (108780769).
1-Acyl-sn-glycero-3-phosphocholine => Phosphatidylcholine. Acyl-CoA + 1-Acyl-sn-glycero-3-phosphocholine <=> CoA + Phosphatidylcholine (R01318, EC 2.3.1.23). Catalysed by lysophosphatidylcholine acyltransferase / lyso-PAF acetyltransferase: LPCAT (108777912); lysophospholipid acyltransferase 5: nes (108772423).
1-Acyl-sn-glycero-3-phosphocholine => sn-Glycero-3-phosphocholine. 1-Acyl-sn-glycero-3-phosphocholine + H2O <=> sn-Glycero-3-phosphocholine + Fatty acid (R02746, EC 3.1.1.5). Catalysed by lysophospholipase III: 108775059; phospholipase B1, membrane-associated: 108776053; lysophospholipid hydrolase: sws (108776722).
sn-Glycero-3-phosphocholine => sn-Glycerol 3-phosphate + Choline. sn-Glycero-3-phosphocholine + H2O <=> Choline + sn-Glycerol 3-phosphate (R01030, EC 3.1.4.2). Catalysed by glycerophosphocholine phosphodiesterase GPCPD1: 108771534.
Glycerone phosphate => Acylglycerone phosphate. Acyl-CoA + Glycerone phosphate <=> CoA + Acylglycerone phosphate (R01013, EC 2.3.1.42). Catalysed by glyceronephosphate O-acyltransferase: Dhap-at (108772550).
1-Acyl-sn-glycerol 3-phosphate => Phosphatidate. Phosphatidate + CoA <=> 1-Acyl-sn-glycerol 3-phosphate + Acyl-CoA (R02241, EC 2.3.1.51). Catalysed by lysophosphatidate acyltransferase: Agpat1 (108782814); lysocardiolipin and lysophospholipid acyltransferase: 108774680; lysophospholipid acyltransferase 1/2: oys (108776692); lysophosphatidic acid acyltransferase / lysophosphatidylinositol acyltransferase: 108780423.
sn-Glycerol 3-phosphate <=> Glycerone phosphate. sn-Glycerol 3-phosphate + FAD <=> Glycerone phosphate + FADH2 (R00848, EC 1.1.5.3). Catalysed by glycerol-3-phosphate dehydrogenase: Gpo1 (108776402).
sn-Glycerol 3-phosphate => 1-Acyl-sn-glycerol 3-phosphate. sn-Glycerol 3-phosphate + Acyl-CoA <=> 1-Acyl-sn-glycerol 3-phosphate + CoA (R00851, EC 2.3.1.15). Catalysed by glycerol-3-phosphate O-acyltransferase 1/2: mino (108772309).
Phosphatidylcholine => Phosphatidylserine. Phosphatidylcholine + L-Serine <=> Phosphatidylserine + Choline (R07377). Catalysed by phosphatidylserine synthase 1: l(3)77CDf (108777544).
2-Acyl-sn-glycero-3-phosphocholine => sn-Glycero-3-phosphocholine. 2-Acyl-sn-glycero-3-phosphocholine + H2O <=> sn-Glycero-3-phosphocholine + Fatty acid (R02747, EC 3.1.1.5). Catalysed by lysophospholipase II: Apt1 (108779277); phospholipase B1, membrane-associated: 108776053; lysophospholipid hydrolase: sws.
Phosphatidylethanolamine => Phosphatidate. Phosphatidylethanolamine + H2O <=> Ethanolamine + Phosphatidate (R02051, EC 3.1.4.4). Catalysed by phospholipase D1/2: Pld; phospholipase D3/4: 108781314.
Phosphatidylethanolamine => Ethanolamine phosphate + 1,2-Diacyl-sn-glycerol. Phosphatidylethanolamine + H2O <=> 1,2-Diacyl-sn-glycerol + Ethanolamine phosphate (R02052, EC 3.1.4.62). Catalysed by sphingomyelin synthase / ceramide phosphoethanolamine synthase / phosphatidylethanolamine phospholipase C: 108774343; ceramide phosphoethanolamine synthase / phosphatidylethanolamine phospholipase C: SMSr (108772176).
Ethanolamine phosphate => Acetaldehyde. Ethanolamine phosphate + H2O <=> Acetaldehyde + Ammonia + Orthophosphate (R00748, EC 4.2.3.2). Catalysed by ethanolamine-phosphate phospho-lyase: 108776800.
Phosphatidylethanolamine => 1-Acyl-sn-glycero-3-phosphoethanolamine. Phosphatidylethanolamine + H2O <=> 1-Acyl-sn-glycero-3-phosphoethanolamine + Fatty acid (R02053, EC 3.1.1.4). Catalysed by secretory phospholipase A2: 108775483; phospholipase B1, membrane-associated: 108776053; calcium-independent phospholipase A2: iPLA2-VIA.
1-Acyl-sn-glycero-3-phosphoethanolamine => sn-Glycero-3-phosphoethanolamine. 1-Acyl-sn-glycero-3-phosphoethanolamine + H2O <=> Fatty acid + sn-Glycero-3-phosphoethanolamine (R03416, EC 3.1.1.5). Catalysed by phospholipase B1, membrane-associated: 108776053; lysophospholipid hydrolase: sws.
sn-Glycero-3-phosphoethanolamine => Ethanolamine + sn-Glycerol 3-phosphate. sn-Glycero-3-phosphoethanolamine + H2O <=> Ethanolamine + sn-Glycerol 3-phosphate (R01470, EC 3.1.4.2). Catalysed by glycerophosphocholine phosphodiesterase GPCPD1: 108771534.
1-Acyl-sn-glycero-3-phosphoethanolamine => Phosphatidylethanolamine. Phosphatidylethanolamine + CoA <=> 1-Acyl-sn-glycero-3-phosphoethanolamine + Acyl-CoA (R04480, EC 2.3.1.23). Catalysed by lysophospholipid acyltransferase 5: nes; lysophospholipid acyltransferase 1/2: oys.
2-Acyl-sn-glycero-3-phosphoethanolamine => sn-Glycero-3-phosphoethanolamine. 2-Acyl-sn-glycero-3-phosphoethanolamine + H2O <=> Fatty acid + sn-Glycero-3-phosphoethanolamine (R03417, EC 3.1.1.5). Catalysed by lysophospholipase II: Apt1; phospholipase B1, membrane-associated: 108776053; lysophospholipid hydrolase: sws.
CDP-diacylglycerol => Phosphatidylglycerophosphate. CDP-diacylglycerol + sn-Glycerol 3-phosphate <=> CMP + Phosphatidylglycerophosphate (R01801, EC 2.7.8.5). Catalysed by CDP-diacylglycerol---glycerol-3-phosphate 3-phosphatidyltransferase: PGS1 (108777532).
CDP-diacylglycerol + Phosphatidylglycerol => Cardiolipin. Phosphatidylglycerol + CDP-diacylglycerol <=> Cardiolipin + CMP (R02030, EC 2.7.8.41). Catalysed by cardiolipin synthase (CMP-forming): CLS (108771905).
Monolysocardiolipin => Cardiolipin. Acyl-CoA + Monolysocardiolipin <=> CoA + Cardiolipin (R09037, EC 2.3.1.-). Catalysed by monolysocardiolipin acyltransferase: Taz (108778198); lysocardiolipin and lysophospholipid acyltransferase: 108774680.
CDP-diacylglycerol => 1-Phosphatidyl-D-myo-inositol. CDP-diacylglycerol + myo-Inositol <=> CMP + 1-Phosphatidyl-D-myo-inositol (R01802, EC 2.7.8.11). Catalysed by CDP-diacylglycerol--inositol 3-phosphatidyltransferase: Pis (108774919).
1-Acylglycerophosphoinositol => 1-Phosphatidyl-D-myo-inositol. Acyl-CoA + 1-Acylglycerophosphoinositol <=> CoA + 1-Phosphatidyl-D-myo-inositol (R09034, EC 2.3.1.-). Catalysed by lysocardiolipin and lysophospholipid acyltransferase: 108774680; lysophospholipid acyltransferase 7: frj (108782788); lysophosphatidic acid acyltransferase / lysophosphatidylinositol acyltransferase: 108780423.
1-Acyl-sn-glycero-3-phosphoserine => Phosphatidylserine. Acyl-CoA + 1-Acyl-sn-glycero-3-phosphoserine <=> CoA + Phosphatidylserine (R09035, EC 2.3.1.-). Catalysed by lysophospholipid acyltransferase 5: nes; lysophospholipid acyltransferase 1/2: oys.
1-Acyl-sn-glycero-3-phosphoglycerol => Phosphatidylglycerol. Acyl-CoA + 1-Acyl-sn-glycero-3-phosphoglycerol <=> CoA + Phosphatidylglycerol (R09036, EC 2.3.1.-). Catalysed by lysophosphatidylcholine acyltransferase / lyso-PAF acetyltransferase: LPCAT; lysocardiolipin and lysophospholipid acyltransferase: 108774680; lysophosphatidylglycerol acyltransferase 1: 108773477.

This pathway is Glycerophospholipid metabolism - Cyphomyrmex costatus.
KEGG pathway ccoa00564
Class: Metabolism > Lipid metabolism

[Modules complete in this genome]
Phosphatidylcholine (PC) biosynthesis, choline => PC (M00090)
Phosphatidylethanolamine (PE) biosynthesis, ethanolamine => PE (M00092)
